A KEGG organism pathway
Organism: Anneissia japonica (feather star) (Eukaryotes > Animals > other Deuterostomes > Echinoderms)
Projected from a reference pathway through KEGG orthologs, so not all of it need apply to this organism.

Genes:
  117102699: casein kinase II subunit beta [K03115]
  117123470: casein kinase II subunit alpha isoform X1 [K03097; EC 2.7.11.1]
  117111831: nucleolar protein 6-like [K14544]
  117120609: ribosomal RNA-processing protein 7 homolog A-like [K14545]
  117101296: WD repeat-containing protein 43-like [K14546]
  117119831: U3 small nucleolar RNA-associated protein 15 homolog [K14549]
  117102363: U3 small nucleolar RNA-associated protein 18 homolog [K14553]
  117115393: WD repeat-containing protein 36-like [K14554]
  117105510: transducin beta-like protein 3 [K14555]
  117113524: WD repeat-containing protein 3-like [K14556]
  117101599: U3 small nucleolar RNA-associated protein 6 homolog isoform X1 [K14557]
  117119891: U3 small nucleolar ribonucleoprotein protein MPP10-like [K14559]
  117105149: U3 small nucleolar ribonucleoprotein protein IMP3-like [K14560]
  117102547: U3 small nucleolar ribonucleoprotein protein IMP4-like [K14561]
  117101015: rRNA 2'-O-methyltransferase fibrillarin-like isoform X1 [K14563; EC 2.1.1.-]
  117102274: nucleolar protein 56-like isoform X1 [K14564]
  117115079: nucleolar protein 58-like [K14565]
  117104092: NHP2-like protein 1 [K12845]
  117111511: H/ACA ribonucleoprotein complex subunit DKC1-like [K11131; EC 5.4.99.-]
  117105759: H/ACA ribonucleoprotein complex subunit 2-like protein [K11129]
  117118538: H/ACA ribonucleoprotein complex subunit 1-like [K11128]
  117107406: rRNA-processing protein FCF1 homolog [K14566]
  117102815: ribonuclease 3-like isoform X1 [K03685; EC 3.1.26.3]
  117111088: ribosomal RNA small subunit methyltransferase NEP1-like [K14568; EC 2.1.1.260]
  117107164: ribosome biogenesis protein BMS1 homolog isoform X1 [K14569]
  117105551: RNA cytidine acetyltransferase-like [K14521; EC 2.3.1.-]
  117115446: RNA 3'-terminal phosphate cyclase-like protein [K11108]
  117124063: ribonuclease P protein subunit p29-like [K03538; EC 3.1.26.5]
  117121900: ribonuclease P/MRP protein subunit POP5-like [K03537; EC 3.1.26.5]
  117101629: ribonuclease P protein subunit p25-like protein isoform X1 [K14525; EC 3.1.26.5]
  117123112: ribonuclease P protein subunit p20-like [K14527; EC 3.1.26.5]
  117118864: ribonuclease P protein subunit p30-like isoform X1 [K03539; EC 3.1.26.5]
  117117230: ribonuclease P protein subunit p40-like isoform X1 [K14530; EC 3.1.26.5]
  117117024: oligoribonuclease, mitochondrial-like [K13288; EC 3.1.-.-]
  117114213: 5'-3' exoribonuclease 1-like [K12618; EC 3.1.13.-]
  117114804: 5'-3' exoribonuclease 2-like [K12619; EC 3.1.13.-]
  117116875: nucleolar GTP-binding protein 1-like [K06943]
  117107651: nucleolar GTP-binding protein 2-like [K14537]
  117108727: guanine nucleotide-binding protein-like 3 homolog [K14538]
  117116019: nuclear valosin-containing protein-like [K14571]
  117123472: RNA-binding protein NOB1-like isoform X1 [K11883]
  117112555: GTP-binding nuclear protein Ran-like [K07936]
  117120138: exportin-1-like [K14290]
  117118578: 60S ribosomal export protein NMD3-like [K07562]
  117117384: eukaryotic translation initiation factor 6-like [K03264]
  117121933: ribosome maturation protein SBDS-like [K14574]
  117119825: elongation factor-like GTPase 1 [K14536; EC 3.6.5.-]
  117110225: large subunit GTPase 1 homolog [K14539; EC 3.6.1.-]
  117114038: ATPase family protein 2 homolog [K14575]
  117122562: adenylate kinase isoenzyme 6-like [K18532; EC 2.7.4.3]
  117116575: serine/threonine-protein kinase RIO1-like [K07178; EC 2.7.11.1]
  117113244: serine/threonine-protein kinase RIO2-like [K07179; EC 2.7.11.1]
  117125414: small nucleolar RNA U3 [K14483]

The pathway described above: Ribosome biogenesis in eukaryotes - Anneissia japonica (feather star)
KEGG pathway ajc03008
Class: Genetic Information Processing > Translation
